Organism: Glycomyces sambucus. Proteins placed by automatic annotation (unreviewed entries).

Sub-pathway: phenylpyruvate from prephenate
Step 1 of 1: prephenate dehydratase (EC 4.2.1.51). Genes: pheA (SAMN05216298_4867, A0A1G9M5X3)
  prephenate + H(+) = 3-phenylpyruvate + CO2 + H2O [RHEA:21648]

Pathway: L-phenylalanine biosynthesis (amino-acid biosynthesis) in Glycomyces sambucus.
